LPS core biosynthesis in Sulfuritortus calidifontis

Class: Bacterial outer membrane biogenesis. Proteins placed by automatic annotation (unreviewed entries).

Member: lipid IVA 3-deoxy-D-manno-octulosonic acid transferase (EC 2.4.99.12). Genes: EDC61_11213 (A0A4R3JWW9)
  lipid IVA (E. coli) + CMP-3-deoxy-beta-D-manno-octulosonate = alpha-Kdo-(2->6)-lipid IVA (E. coli) + CMP + H(+) [RHEA:28066]
